Organism: Eragrostis curvula
Source: MapMan bin assignment (PLAZA 5.0)

Genes assigned to this bin (16):
EJB05_39882, EJB05_48473, EJB05_17287, EJB05_08843, EJB05_52830, EJB05_48486, EJB05_05028, EJB05_21274, EJB05_19815, EJB05_01789, EJB05_18250, EJB05_56130, EJB05_08851, EJB05_37709, EJB05_55746, EJB05_05047

MapMan bin: Solute transport > carrier-mediated transport > anion channel / anion:proton antiporter (CLC)
Identifier: 24.2.15
Parent bin: Solute transport > carrier-mediated transport
